One subsystem of KBase model GCF_000340865.1, a genome-scale metabolic model of Candidatus Kinetoplastidibacterium stringomonadis TCC290E: 4 reactions and 2 genes.
The model file names no subsystems; reactions are grouped by the subsystem or pathway that their identifiers have in BiGG, VMH, KEGG or MetaCyc, so a group may be only a fragment of its pathway.

- L-Glutamate [extracellular space] + Na+ [extracellular space] <-> L-Glutamate [cytosol] + Na+ [cytosol]. Na+/glutamate symport, encoded by CONE_RS02960.
- L-Arginine [extracellular space] + Ornithine [cytosol] <-> L-Arginine [cytosol] + Ornithine [extracellular space]. arginine/ornithine antiporter, encoded by CONE_RS02615.
- Mn2+ [extracellular space] + H+ [extracellular space] -> Mn2+ [cytosol] + H+ [cytosol]. manganese transport in via proton symport (EC 2.A.55.-.-), no gene assigned.
- D-Glucose [extracellular space] + Phosphoenolpyruvate [cytosol] -> Pyruvate [cytosol] + D-glucose-6-phosphate [cytosol]. D-glucose transport via PEP:Pyr PTS, no gene assigned.

Genes: CONE_RS02960, CONE_RS02615

Subsystem: Transport, Inner Membrane